Clusters of the STRING functional association network
Organism: Papaver somniferum
Each line gives the genes, then the name.

C5167_040415, C5167_018793, C5167_019274, C5167_025273, C5167_043155 -> CAF1 family ribonuclease, and CRM domain-containing protein At3g25440-like
C5167_005903, C5167_007024, C5167_021982, C5167_022653, C5167_046146 -> Polysaccharide biosynthesis, and Putative O-fucosyltransferase, plant
C5167_039774, C5167_038766, C5167_038778, C5167_024049, C5167_011160 -> N-acylsphingosine amidohydrolase activity, and Fucose metabolic process
C5167_037304, C5167_039141, C5167_040628, C5167_020821, C5167_005439, C5167_005835, C5167_023097, C5167_023117, C5167_009436, C5167_009874, C5167_032066, C5167_002028, C5167_002684, C5167_003782, C5167_043520, C5167_046978 -> Mixed, incl. Protein WVD2-like 5/6, and Glycosyltransferase 61
C5167_005835, C5167_023117, C5167_002028, C5167_002684, C5167_046978 -> Protein WVD2-like 5/6, and BAG family molecular chaperone regulator 5/6/7/8
C5167_037304, C5167_020821, C5167_005439, C5167_009874, C5167_003782, C5167_043520 -> Mixed, incl. Cysteine alpha-hairpin motif superfamily, and Glycosyltransferase 61
C5167_038931, C5167_017303, C5167_013104, C5167_013636, C5167_013379, C5167_005275, C5167_006091, C5167_023337, C5167_023533, C5167_009654, C5167_009019, C5167_010284, C5167_032624, C5167_049389, C5167_002672, C5167_047609, C5167_046987, C5167_047618 -> Mixed, incl. GAGA binding protein-like family, and Cytochrome c oxidase subunit VII
C5167_038931, C5167_013379, C5167_006091, C5167_023337, C5167_009654, C5167_009019, C5167_032624, C5167_049389, C5167_002672, C5167_047609, C5167_046987, C5167_047618 -> Mixed, incl. Cytochrome c oxidase subunit VII, and Periplasmic space
C5167_006091, C5167_023337, C5167_032624, C5167_049389, C5167_002672, C5167_046987, C5167_047618 -> Cytochrome c oxidase subunit VII, and Periplasmic space
C5167_017303, C5167_013104, C5167_013636, C5167_005275, C5167_023533, C5167_010284 -> GAGA binding protein-like family, and beta-N-acetylglucosaminylglycopeptide beta-1,4-galactosyltransferase activity
C5167_038127, C5167_037252, C5167_040121, C5167_017026, C5167_019292, C5167_019326, C5167_011844, C5167_013812, C5167_014702, C5167_014930, C5167_015586, C5167_004635, C5167_005266, C5167_007121, C5167_009903, C5167_009895, C5167_032410, C5167_034609, C5167_048174, C5167_048743, C5167_049617, C5167_000489, C5167_051066, C5167_001839, C5167_043160, C5167_043216, C5167_045520, C5167_047321 -> Mixed, incl. Centrosome, and Methyltransferase TRM13
C5167_040121, C5167_019326, C5167_011844, C5167_014702, C5167_014930, C5167_015586, C5167_004635, C5167_005266, C5167_007121, C5167_009895, C5167_032410, C5167_034609, C5167_048174, C5167_048743, C5167_049617, C5167_000489, C5167_051066, C5167_043216, C5167_047321 -> Mixed, incl. Centrosome, and Methyltransferase TRM13
C5167_011844, C5167_014702, C5167_014930, C5167_004635, C5167_005266, C5167_007121, C5167_009895, C5167_032410, C5167_048174, C5167_048743, C5167_049617, C5167_000489, C5167_051066, C5167_047321 -> Mixed, incl. Methyltransferase TRM13, and SAYSvFN domain
C5167_014702, C5167_004635, C5167_007121, C5167_048174, C5167_000489, C5167_051066 -> Mixed, incl. Cell-cell adhesion via plasma-membrane adhesion molecules, and Synthesis of PIPs at the plasma membrane
C5167_011844, C5167_014930, C5167_032410, C5167_049617, C5167_047321 -> Methyltransferase TRM13, and SAYSvFN domain
C5167_036508, C5167_037913, C5167_037706, C5167_010296, C5167_039098, C5167_040611, C5167_039400, C5167_017446, C5167_040701, C5167_018102, C5167_019900, C5167_019833, C5167_021323, C5167_012266, C5167_012781, C5167_011980, C5167_012457, C5167_013283, C5167_015792, Rps3, C5167_006509, C5167_007184, C5167_006945, C5167_021779, C5167_022044, C5167_023670, C5167_023448, C5167_025352, C5167_025790, C5167_025530, C5167_025820, C5167_025931, C5167_009079, C5167_009479, C5167_010113, C5167_010250, C5167_011631, C5167_011729, C5167_031472, C5167_031548, C5167_032551, C5167_032248, C5167_032658, C5167_034412, C5167_034671, C5167_048534, C5167_049365, C5167_050482, C5167_049796, C5167_000157, C5167_000419, C5167_001641, C5167_003203, C5167_044116, C5167_046245, C5167_046383, C5167_046237 -> Mixed, incl. Mitochondrial ribosome, and Ribosomal protein S21
C5167_038127, C5167_037252, C5167_017026, C5167_019292, C5167_009903, C5167_043160 -> Mixed, incl. Protein of unknown function DUF1005, and Protein EXORDIUM-like
C5167_038170, C5167_036846, C5167_037461, C5167_037282, C5167_038551, C5167_039370, C5167_039372, C5167_040792, C5167_017205, C5167_020405, C5167_012974, C5167_014459, C5167_004853, C5167_005486, C5167_024143, C5167_023078, C5167_024079, C5167_024513, C5167_024741, C5167_008349, C5167_009193, C5167_009192, C5167_009147, C5167_009882, C5167_008782, C5167_010039, C5167_010871, C5167_033888, C5167_032814, C5167_033437, C5167_033014, C5167_033729, C5167_034697, C5167_048943, C5167_004767, C5167_048505, C5167_050214, C5167_050807, C5167_050810, C5167_000768, C5167_001546, C5167_001581, C5167_003028, C5167_042494, C5167_042420, C5167_045215, C5167_046769, C5167_045917, C5167_045606, C5167_046603 -> Mixed, incl. Nucleoside transporter, and QUIRKY-like, second C2 domain
C5167_036508, C5167_037913, C5167_037706, C5167_010296, C5167_039098, C5167_039400, C5167_017446, C5167_040701, C5167_018102, C5167_019900, C5167_019833, C5167_021323, C5167_012266, C5167_012781, C5167_011980, C5167_012457, C5167_013283, C5167_015792, C5167_006509, C5167_007184, C5167_006945, C5167_021779, C5167_022044, C5167_023670, C5167_023448, C5167_025352, C5167_025790, C5167_025530, C5167_025820, C5167_025931, C5167_009079, C5167_009479, C5167_010250, C5167_011729, C5167_031472, C5167_031548, C5167_032551, C5167_032248, C5167_032658, C5167_034412, C5167_034671, C5167_048534, C5167_049365, C5167_050482, C5167_049796, C5167_000419, C5167_001641, C5167_003203, C5167_044116, C5167_046245, C5167_046383, C5167_046237 -> Mixed, incl. Mitochondrial ribosome, and Ribosomal protein S21
C5167_038170, C5167_036846, C5167_037461, C5167_038551, C5167_039370, C5167_039372, C5167_040792, C5167_017205, C5167_020405, C5167_012974, C5167_014459, C5167_004853, C5167_005486, C5167_024143, C5167_023078, C5167_024079, C5167_024513, C5167_024741, C5167_008349, C5167_009193, C5167_009192, C5167_009147, C5167_009882, C5167_008782, C5167_010039, C5167_010871, C5167_033888, C5167_032814, C5167_033437, C5167_033014, C5167_033729, C5167_034697, C5167_048943, C5167_004767, C5167_048505, C5167_000768, C5167_001546, C5167_001581, C5167_003028, C5167_042494, C5167_042420, C5167_045215, C5167_045917, C5167_045606, C5167_046603 -> Mixed, incl. QUIRKY-like, second C2 domain, and Nucleoside transporter
C5167_038170, C5167_036846, C5167_037461, C5167_038551, C5167_039370, C5167_040792, C5167_017205, C5167_020405, C5167_012974, C5167_014459, C5167_004853, C5167_005486, C5167_024143, C5167_023078, C5167_024079, C5167_024513, C5167_024741, C5167_008349, C5167_009193, C5167_009192, C5167_009147, C5167_010039, C5167_010871, C5167_033888, C5167_032814, C5167_033437, C5167_033014, C5167_033729, C5167_034697, C5167_048943, C5167_004767, C5167_048505, C5167_001546, C5167_001581, C5167_042494, C5167_042420, C5167_045215, C5167_045917, C5167_045606, C5167_046603 -> Mixed, incl. QUIRKY-like, second C2 domain, and Nucleoside transporter
C5167_038170, C5167_037461, C5167_038551, C5167_039370, C5167_017205, C5167_020405, C5167_012974, C5167_014459, C5167_004853, C5167_005486, C5167_024143, C5167_023078, C5167_024079, C5167_024513, C5167_024741, C5167_008349, C5167_009193, C5167_009192, C5167_009147, C5167_010039, C5167_010871, C5167_033888, C5167_032814, C5167_033437, C5167_033014, C5167_033729, C5167_048505, C5167_001546, C5167_001581, C5167_042494, C5167_042420, C5167_045215, C5167_045917, C5167_045606, C5167_046603 -> Mixed, incl. QUIRKY-like, second C2 domain, and Nucleoside transporter
C5167_038170, C5167_037461, C5167_038551, C5167_039370, C5167_020405, C5167_012974, C5167_004853, C5167_005486, C5167_024143, C5167_023078, C5167_024079, C5167_024513, C5167_024741, C5167_009147, C5167_010039, C5167_010871, C5167_033888, C5167_032814, C5167_033437, C5167_033014, C5167_033729, C5167_048505, C5167_001546, C5167_001581, C5167_042494, C5167_042420, C5167_045215, C5167_045917, C5167_045606, C5167_046603 -> Mixed, incl. QUIRKY-like, second C2 domain, and Nucleoside transporter
C5167_038170, C5167_037461, C5167_020405, C5167_012974, C5167_004853, C5167_024143, C5167_024079, C5167_024513, C5167_024741, C5167_009147, C5167_010039, C5167_010871, C5167_033888, C5167_032814, C5167_033437, C5167_033014, C5167_033729, C5167_048505, C5167_001546, C5167_001581, C5167_042420, C5167_045917, C5167_045606, C5167_046603 -> Mixed, incl. QUIRKY-like, second C2 domain, and Late embryogenesis abundant protein Lea14-like
C5167_038170, C5167_037461, C5167_004853, C5167_024143, C5167_024079, C5167_009147, C5167_010039, C5167_010871, C5167_032814, C5167_033437, C5167_033014, C5167_033729, C5167_048505, C5167_001546, C5167_042420, C5167_045917 -> Mixed, incl. QUIRKY-like, second C2 domain, and PGBD superfamily
C5167_038170, C5167_024143, C5167_024079, C5167_009147, C5167_010871, C5167_032814, C5167_033437, C5167_033729, C5167_001546, C5167_042420, C5167_045917 -> Mixed, incl. PGBD superfamily, and Protein present in Fab1, YOTB, Vac1, and EEA1
C5167_038170, C5167_009147, C5167_032814, C5167_033437, C5167_042420, C5167_045917 -> Mixed, incl. PGBD superfamily, and DTW domain-containing protein DTWD2/TAPT
C5167_024143, C5167_024079, C5167_010871, C5167_033729, C5167_001546 -> PGBD superfamily, and Protein present in Fab1, YOTB, Vac1, and EEA1
C5167_020405, C5167_024513, C5167_024741, C5167_001581, C5167_045606 -> Mixed, incl. Auxin binding, and BTB/POZ domain
C5167_037913, C5167_037706, C5167_010296, C5167_039098, C5167_039400, C5167_017446, C5167_040701, C5167_018102, C5167_019900, C5167_019833, C5167_021323, C5167_012266, C5167_012781, C5167_011980, C5167_013283, C5167_015792, C5167_006509, C5167_007184, C5167_006945, C5167_021779, C5167_022044, C5167_023670, C5167_023448, C5167_025352, C5167_025790, C5167_025530, C5167_025820, C5167_025931, C5167_009079, C5167_009479, C5167_010250, C5167_011729, C5167_031472, C5167_032551, C5167_032248, C5167_032658, C5167_034671, C5167_048534, C5167_049365, C5167_050482, C5167_049796, C5167_000419, C5167_001641, C5167_044116, C5167_046245, C5167_046383, C5167_046237 -> Mixed, incl. Mitochondrial ribosome, and Ribosomal protein S21
C5167_038551, C5167_039370, C5167_005486, C5167_023078, C5167_042494, C5167_045215 -> Acquisition of seed longevity, and Nucleoside transporter
C5167_037053, C5167_037054, C5167_037157, C5167_037244, C5167_018740, C5167_020648, C5167_013105, C5167_013675, C5167_023933, C5167_024348, C5167_025114, C5167_024645, C5167_008541, C5167_008922, C5167_009751, C5167_011140, C5167_010596, C5167_000734, C5167_003377, C5167_002452, C5167_003289, C5167_043680, C5167_043983, C5167_046592, C5167_046233, C5167_046017, C5167_045986 -> Mixed, incl. LIM-domain binding protein, and FHY3/FAR1 family
C5167_037913, C5167_037706, C5167_010296, C5167_039098, C5167_039400, C5167_017446, C5167_040701, C5167_019900, C5167_019833, C5167_021323, C5167_012266, C5167_012781, C5167_015792, C5167_006509, C5167_007184, C5167_006945, C5167_021779, C5167_022044, C5167_023670, C5167_023448, C5167_025352, C5167_025790, C5167_025820, C5167_025931, C5167_009079, C5167_009479, C5167_010250, C5167_011729, C5167_031472, C5167_032551, C5167_032248, C5167_032658, C5167_034671, C5167_048534, C5167_049365, C5167_050482, C5167_049796, C5167_000419, C5167_001641, C5167_044116, C5167_046245, C5167_046383 -> Mostly uncharacterized, incl. Mitochondrial ribosome, and 30S ribosomal protein Thx
C5167_037157, C5167_018740, C5167_020648, C5167_013105, C5167_013675, C5167_024348, C5167_025114, C5167_024645, C5167_008541, C5167_008922, C5167_009751, C5167_011140, C5167_000734, C5167_003377, C5167_002452, C5167_003289, C5167_043680, C5167_043983, C5167_046592, C5167_046233, C5167_046017, C5167_045986 -> Mixed, incl. LIM-domain binding protein, and FHY3/FAR1 family
C5167_037157, C5167_018740, C5167_013105, C5167_013675, C5167_024348, C5167_008922, C5167_009751, C5167_011140, C5167_000734, C5167_046592, C5167_045986 -> Mixed, incl. LIM-domain binding protein, and FHY3/FAR1 family
C5167_013105, C5167_024348, C5167_008922, C5167_011140, C5167_000734, C5167_046592 -> Mixed, incl. LIM-domain binding protein, and Pentacotripeptide-repeat region of PRORP
C5167_024645, C5167_008541, C5167_003377, C5167_002452, C5167_043680, C5167_046017 -> Mixed, incl. Transcription factor LUX/BOA-like, and Rhodanese Homology Domain
C5167_037913, C5167_037706, C5167_010296, C5167_039098, C5167_039400, C5167_017446, C5167_040701, C5167_019900, C5167_019833, C5167_012781, C5167_015792, C5167_006509, C5167_007184, C5167_006945, C5167_022044, C5167_023670, C5167_023448, C5167_025352, C5167_025820, C5167_025931, C5167_009079, C5167_009479, C5167_010250, C5167_011729, C5167_031472, C5167_032551, C5167_032248, C5167_032658, C5167_034671, C5167_048534, C5167_049365, C5167_050482, C5167_049796, C5167_000419, C5167_001641, C5167_044116, C5167_046383 -> Mixed, incl. Mitochondrial ribosome, and 30S ribosomal protein Thx
C5167_004583, C5167_022524, C5167_031768, C5167_034661, C5167_034471, C5167_048139, C5167_043821 -> Mixed, incl. BTB/POZ domain-containing adapter for CUL3-mediated RhoA degradation protein 1/2/3, and Domain of unknown function DUF1308
C5167_009913, C5167_038350, C5167_009912, C5167_038813, C5167_037535, C5167_038887, C5167_008742, C5167_010114, C5167_011257, C5167_032665, C5167_049437, C5167_050267, C5167_000758, C5167_003838, C5167_044885, C5167_046268, C5167_046171, C5167_046267, C5167_046441 -> Mixed, incl. Defensin, plant, and F-box protein AUF1-like
